Organism: Streptomyces roseus. Proteins placed by automatic annotation (unreviewed entries).

Sub-pathway: CO(2) and NH(3) from urea (urease route)
Step 1 of 1: urease (EC 3.5.1.5). Genes: ACS04_08865 (A0A0J6XQ44), ureA (ACS04_13575, A0A0J6XR77), ureB (ACS04_13570, A0A0J6XSM3), ureC (ACS04_08860, A0A0J6XUB3), ureC (ACS04_13565, A0A0J7AJH6)
  urea + 2 H2O + H(+) = hydrogencarbonate + 2 NH4(+) [RHEA:20557]

Pathway: urea degradation (nitrogen metabolism) in Streptomyces roseus.
